# ABC transporters - Alteromonas ulvae
KEGG pathway auv02010
Organism: Alteromonas ulvae (Prokaryotes > Bacteria > other Gammaproteobacteria > Alteromonas)
Genes are placed on KEGG's reference pathway by orthology. The organism may not use every step.
Only part of this genome's gene assignments is listed here.
Class: Environmental Information Processing > Membrane transport

## Interactions and regulation (reference wiring, genes placed by orthology)
  Orthophosphate is linked to pstB (relation type not given).
  Nitrate/Nitrite/Cyanate is linked to the complex of ACOJR9_00550 [nrtC] + ACOJR9_00545 [nrtB] (relation type not given).
  Capsular polysaccharide is linked to ACOJR9_04650 [kpsT] (relation type not given).
  Sodium cation is linked to ACOJR9_04560 [natA] (relation type not given).
  Fe3+ is linked to ACOJR9_01085 [afuC] (relation type not given).
  Molybdate is linked to modA (relation type not given).
  Lipopolysaccharide is linked to the complex of lptB + lptG (relation type not given).
  Heme is linked to the complex of ccmA + ccmB (relation type not given).
  Phospholipid is linked to the complex of mlaF + mlaE + mlaD (relation type not given).
  Vitamin B12 is linked to ACOJR9_06655 [btuD] (relation type not given).

## Genes
  ACOJR9_01085: ABC transporter ATP-binding protein [K02010; EC 7.2.2.7]
  modA (ACOJR9_11290): molybdate transport system substrate-binding protein [K02020]
  pstB (ACOJR9_03975): (GenBank) phosphate ABC transporter ATP-binding protein PstB [K02036; EC 7.3.2.1]
  mlaF (ACOJR9_03810): phospholipid/cholesterol/gamma-HCH transport system ATP-binding protein [K02065]
  mlaE (ACOJR9_03815): phospholipid/cholesterol/gamma-HCH transport system permease protein [K02066]
  mlaD (ACOJR9_03820): phospholipid/cholesterol/gamma-HCH transport system substrate-binding protein [K02067]
  ccmA (ACOJR9_04580): (GenBank) cytochrome c biogenesis heme-transporting ATPase CcmA [K02193; EC 7.6.2.5]
  ccmB (ACOJR9_04585): heme exporter protein B [K02194]
  ACOJR9_06655: ATP-binding cassette domain-containing protein [K06074; EC 7.6.2.8]
  lptB (ACOJR9_03780): (GenBank) LPS export ABC transporter ATP-binding protein [K06861; EC 7.5.2.5]
  ACOJR9_04650: ABC transporter ATP-binding protein [K09689; EC 7.6.2.12]
  ACOJR9_04560: ATP-binding cassette domain-containing protein [K09697; EC 7.2.2.4]
  ftsX (ACOJR9_17160): cell division transport system permease protein [K09811]
  ftsE (ACOJR9_17165): cell division transport system ATP-binding protein [K09812]
  ACOJR9_08185: type I secretion system permease/ATPase [K11004]
  msbA (ACOJR9_09280): (GenBank) lipid A export permease/ATP-binding protein MsbA [K11085; EC 7.5.2.6]
  lptG (ACOJR9_15380): lipopolysaccharide export system permease protein [K11720]
  ACOJR9_00545: ABC transporter permease [K15577]
  ACOJR9_00550: ABC transporter ATP-binding protein [K15578; EC 7.3.2.4]
  cydD (ACOJR9_15540): thiol reductant ABC exporter subunit CydD [K16013]
  ACOJR9_17790: ABC transporter ATP-binding protein/permease [K16013]
